Ligand: F8
Organism: Rattus norvegicus

Receptors in cell-cell communication lists:
- Asgr1 (Asialoglycoprotein receptor 1): listed by ConnectomeDB2025; inferred from the human pair; PMID 15946216
- Asgr2 (Asialoglycoprotein receptor 2): listed by ConnectomeDB2025; inferred from the human pair; PMID 15946216, 34407556
- Ldlr (Low-density lipoprotein receptor): listed by ConnectomeDB2025; inferred from the human pair; PMID 15840700
- Lrp1 (Prolow-density lipoprotein receptor-related protein 1): listed by ConnectomeDB2025; inferred from the human pair; PMID 12522143